MapMan bin: Protein translocation > nucleus > nucleocytoplasmic transport > nuclear pore complex (NPC) > transmembrane ring > nucleoporin (GP210)
Species: Saccharum spontaneum
Database: MapMan bin assignment (PLAZA 5.0)
Identifier: 23.5.1.1.4.1
Parent bin: Protein translocation > nucleus > nucleocytoplasmic transport > nuclear pore complex (NPC) > transmembrane ring

Genes assigned to this bin (3):
- Sspon.02G0049270-1C
- Sspon.02G0050630-1C
- Sspon.02G0050630-2D
